A KEGG organism pathway
Organism: Streptomyces mirabilis (Prokaryotes > Bacteria > Actinomycetota > Streptomyces)
Genes are placed on KEGG's reference pathway by orthology. The organism may not use every step.
Only part of this genome's gene assignments is listed here.

[Reaction sequence 1]
1. Propanoyl-CoA => (S)-Methylmalonyl-CoA. ATP + Propanoyl-CoA + HCO3- <=> ADP + Orthophosphate + (S)-Methylmalonyl-CoA (R01859, EC 6.4.1.3). Catalysed by acetyl-CoA/propionyl-CoA/long-chain acyl-CoA carboxylase, biotin carboxylase, biotin carboxyl carrier protein: SMIR_13230, SMIR_18370; propionyl-CoA/long-chain acyl-CoA carboxylase carboxyl transferase subunit: SMIR_13205; acyl-CoA carboxylase epsilon subunit: SMIR_13210.
2. (S)-Methylmalonyl-CoA <=> (R)-Methylmalonyl-CoA. (R)-Methylmalonyl-CoA <=> (S)-Methylmalonyl-CoA (R02765, EC 5.1.99.1). Catalysed by methylmalonyl-CoA/ethylmalonyl-CoA epimerase: mce (SMIR_10750).
3. (R)-Methylmalonyl-CoA <=> Succinyl-CoA (R00833, EC 5.4.99.2). Catalysed by methylmalonyl-CoA mutase, N-terminal domain: SMIR_13535.

[Further reactions]
* Propenoyl-CoA <=> 3-Hydroxypropionyl-CoA. 3-Hydroxypropionyl-CoA <=> Propenoyl-CoA + H2O (R03045, EC 4.2.1.17). Catalysed by enoyl-CoA hydratase: SMIR_10415; 3-hydroxyacyl-CoA dehydrogenase / enoyl-CoA hydratase / 3-hydroxybutyryl-CoA epimerase: SMIR_01050.
* 3-Oxopropanoate => Acetyl-CoA. 3-Oxopropanoate + CoA + NAD+ <=> Acetyl-CoA + CO2 + NADH + H+ (R00705, EC 1.2.1.18, 1.2.1.27). Catalysed by malonate-semialdehyde dehydrogenase (acetylating) / methylmalonate-semialdehyde dehydrogenase: mmsA (SMIR_24655), SMIR_37175.
* 3-Oxopropanoate => Acetyl-CoA. 3-Oxopropanoate + CoA + NADP+ <=> Acetyl-CoA + CO2 + NADPH + H+ (R00706, EC 1.2.1.18). Catalysed by malonate-semialdehyde dehydrogenase (acetylating) / methylmalonate-semialdehyde dehydrogenase: mmsA, SMIR_37175.
* (Z)-But-2-ene-1,2,3-tricarboxylate <=> (2S,3R)-3-Hydroxybutane-1,2,3-tricarboxylate. (2S,3R)-3-Hydroxybutane-1,2,3-tricarboxylate <=> (Z)-But-2-ene-1,2,3-tricarboxylate + H2O (R04425, EC 4.2.1.99). Catalysed by aconitate hydratase A / 2-methylisocitrate dehydratase: acnA (SMIR_07600).
* Propanoyl-CoA <=> Propionyladenylate. Propionyladenylate + CoA <=> AMP + Propanoyl-CoA (R00926, EC 6.2.1.1). Catalysed by acetyl-CoA synthetase: SMIR_01585, SMIR_05890, acs (SMIR_16490).
* Propionyladenylate <=> Propanoate. ATP + Propanoate <=> Diphosphate + Propionyladenylate (R01354, EC 6.2.1.1). Catalysed by acetyl-CoA synthetase: SMIR_01585, SMIR_05890, acs.
* Propanoate <=> Propanoyl-CoA. ATP + Propanoate + CoA <=> ADP + Orthophosphate + Propanoyl-CoA (R00920, EC 6.2.1.13). Catalysed by acetate---CoA ligase (ADP-forming): SMIR_21140, SMIR_37415.
* Propanoyl phosphate <=> Propanoyl-CoA. Propanoyl-CoA + Orthophosphate <=> Propanoyl phosphate + CoA (R00921, EC 2.3.1.8). Catalysed by phosphate acetyltransferase: pta (SMIR_10620).
* Thiamin diphosphate + 2-Oxobutanoate => 2-(alpha-Hydroxypropyl)thiamine diphosphate. 2-Oxobutanoate + Thiamin diphosphate <=> 2-(alpha-Hydroxypropyl)thiamine diphosphate + CO2 (R10996, EC 1.2.4.4). Catalysed by 2-oxoisovalerate dehydrogenase E1 component subunit alpha: pdhA (SMIR_18080), pdhA (SMIR_18160); 2-oxoisovalerate dehydrogenase E1 component subunit beta: SMIR_18155.
* 2-(alpha-Hydroxypropyl)thiamine diphosphate + Enzyme N6-(lipoyl)lysine <=> Enzyme N6-(S-propyldihydrolipoyl)lysine + Thiamin diphosphate (R10997, EC 1.2.4.4). Catalysed by 2-oxoisovalerate dehydrogenase E1 component subunit alpha: pdhA; 2-oxoisovalerate dehydrogenase E1 component subunit beta: SMIR_18155.
* Enzyme N6-(S-propyldihydrolipoyl)lysine => Enzyme N6-(dihydrolipoyl)lysine + Propanoyl-CoA. Propanoyl-CoA + Enzyme N6-(dihydrolipoyl)lysine <=> CoA + Enzyme N6-(S-propyldihydrolipoyl)lysine (R10998, EC 2.3.1.168). Catalysed by 2-oxoisovalerate dehydrogenase E2 component (dihydrolipoyl transacylase): SMIR_18070.
* Enzyme N6-(dihydrolipoyl)lysine => Enzyme N6-(lipoyl)lysine. Enzyme N6-(dihydrolipoyl)lysine + NAD+ <=> Enzyme N6-(lipoyl)lysine + NADH + H+ (R07618, EC 1.8.1.4). Catalysed by dihydrolipoyl dehydrogenase: lpdA (SMIR_28060), lpdA (SMIR_37085).
* Propanoate <=> Propanoyl phosphate. ATP + Propanoate <=> ADP + Propanoyl phosphate (R01353, EC 2.7.2.1). Catalysed by acetate kinase: SMIR_10625.
* beta-Alanine <=> 3-Oxopropanoate. beta-Alanine + 2-Oxoglutarate <=> 3-Oxopropanoate + L-Glutamate (R00908, EC 2.6.1.19). Catalysed by 4-aminobutyrate aminotransferase: SMIR_04225; 4-aminobutyrate aminotransferase / (S)-3-amino-2-methylpropionate transaminase / 5-aminovalerate transaminase: gabT (SMIR_09115).
* Acetyl-CoA => Malonyl-CoA. ATP + Acetyl-CoA + HCO3- <=> ADP + Orthophosphate + Malonyl-CoA (R00742, EC 6.4.1.2). Catalysed by acetyl-CoA/propionyl-CoA/long-chain acyl-CoA carboxylase, biotin carboxylase, biotin carboxyl carrier protein: SMIR_13230, SMIR_18370.
* (S)-Methylmalonate semialdehyde => Propanoyl-CoA. (S)-Methylmalonate semialdehyde + CoA + NAD+ <=> Propanoyl-CoA + CO2 + NADH + H+ (R00935, EC 1.2.1.27). Catalysed by malonate-semialdehyde dehydrogenase (acetylating) / methylmalonate-semialdehyde dehydrogenase: mmsA, SMIR_37175.
* Succinate <=> Succinyl-CoA. ATP + Succinate + CoA <=> ADP + Orthophosphate + Succinyl-CoA (R00405, EC 6.2.1.5). Catalysed by succinyl-CoA synthetase alpha subunit: sucD (SMIR_02635), sucD (SMIR_13960); succinyl-CoA synthetase beta subunit: sucC (SMIR_02640), sucC (SMIR_13965).

The pathway described above: Propanoate metabolism - Streptomyces mirabilis
KEGG pathway smib00640
Class: Metabolism > Carbohydrate metabolism
